# Vancomycin resistance - Exiguobacterium sp. U13-1
KEGG pathway exu01502
Organism: Exiguobacterium sp. U13-1 (Prokaryotes > Bacteria > Bacilli > Exiguobacterium)
Genes are placed on KEGG's reference pathway by orthology. The organism may not use every step.
Class: Human Diseases > Drug resistance: antimicrobial

Vancomycin (VCM) is a glycopeptide antibiotic agent that inhibits the synthesis of peptidolgycan in the production of bacterial cell walls. It is active in most Gram-positive bacteria and acts by binding to the D-Ala-D-Ala C-terminus of pentapeptide, thus blocking the addition of subunits to the peptidoglycan backbone. The resistance to VCM was first described among enterococci in the late 1980s in Europe. Subsequently, vancomycin-resistant enteococci (VRE) have been observed in many countries. The genes encoding resistance are carried on plasmids that can tranfer themselves from cell to cell and on tranponsons that can jump from plamids to the chromosome. Up to now, at least six resistance operon types are characterized, namely VanA, VanB, VanC, VanD, VanE and VanG. The VanA and VanB operons are detected on plasmids or in the chromosome, whereas the rest are found in the chromosome. In addition, Streptomyces, which is non-pathogenic, non-glycopeptide-producing actinomycete, also shows high-level resistance to VCM. In Streptomyces, novel genes (vanK and vanJ) are characterized with no counterparts found in the resistance clusters of pathogenic bacteria. The expression of vancomycin resistance pathway is induced by the VanS-VanR two component system, and D-Ala-D-Lac or D-Ala-D-Ser dipsipeptides are formed in place of D-Ala-D-Ala dipeptide. Thus, VCM cannot bind to pentadepsipeptide[D-Lac] or pentadepsipeptide[D-Ser]. The D-Ala-D-Lac variation shows high levels of resistance to VCM, especially in VanA type, wheras the D-Ala-D-Ser variation shows low levels of resistance. The modified pepidoglycan can interact with cross-linking enzymes (PBPs), thus cell wall is successfully formed.

Genes:
- ESP131_12390: D-alanine--D-alanine ligase [K01921; EC 6.3.2.4]
- ESP131_05020: alanine racemase [K01775; EC 5.1.1.1]
- ESP131_01000: alanine racemase [K01775; EC 5.1.1.1]
- ESP131_13150: UDP-N-acetylmuramoylalanyl-D-glutamate--2,6-diaminopimelate ligase [K01929; EC 6.3.2.10]
- ESP131_13145: phospho-N-acetylmuramoyl-pentapeptide-transferase [K01000; EC 2.7.8.13]
- ESP131_13135: undecaprenyldiphospho-muramoylpentapeptide beta-N-acetylglucosaminyltransferase [K02563; EC 2.4.1.227]
- ESP131_08255: peptidase M15 [K07260; EC 3.4.17.14]
- ESP131_05165: peptidase M15 [K07260; EC 3.4.17.14]
